A KEGG organism pathway
Organism: Olleya aquimaris (Prokaryotes > Bacteria > Bacteroidota > Olleya)
Derived from the reference map by orthology, which does not show that the pathway is active here.

Reaction sequence 1
1) Propanoyl-CoA => (S)-Methylmalonyl-CoA. ATP + Propanoyl-CoA + HCO3- <=> ADP + Orthophosphate + (S)-Methylmalonyl-CoA (R01859, EC 6.4.1.3). Catalysed by propionyl-CoA carboxylase beta subunit: DZC78_03550.
2) (S)-Methylmalonyl-CoA <=> (R)-Methylmalonyl-CoA. (R)-Methylmalonyl-CoA <=> (S)-Methylmalonyl-CoA (R02765, EC 5.1.99.1). Catalysed by methylmalonyl-CoA/ethylmalonyl-CoA epimerase: mce (DZC78_09925).
3) (R)-Methylmalonyl-CoA <=> Succinyl-CoA (R00833, EC 5.4.99.2). Catalysed by methylmalonyl-CoA mutase: DZC78_05840, DZC78_05855.

Further reactions
- (Z)-But-2-ene-1,2,3-tricarboxylate <=> (2S,3R)-3-Hydroxybutane-1,2,3-tricarboxylate. (2S,3R)-3-Hydroxybutane-1,2,3-tricarboxylate <=> (Z)-But-2-ene-1,2,3-tricarboxylate + H2O (R04425, EC 4.2.1.99). Catalysed by aconitate hydratase 2 / 2-methylisocitrate dehydratase: DZC78_15145; aconitate hydratase A / 2-methylisocitrate dehydratase: DZC78_15150.
- (2S,3R)-3-Hydroxybutane-1,2,3-tricarboxylate <=> Succinate. (2S,3R)-3-Hydroxybutane-1,2,3-tricarboxylate <=> Pyruvate + Succinate (R00409, EC 4.1.3.30). Catalysed by isocitrate/methylisocitrate lyase: DZC78_14675.
- Propanoyl-CoA <=> Propionyladenylate. Propionyladenylate + CoA <=> AMP + Propanoyl-CoA (R00926, EC 6.2.1.1, 6.2.1.17). Catalysed by acetyl-CoA synthetase: acs (DZC78_03590); propionyl-CoA synthetase: DZC78_03595.
- Propionyladenylate <=> Propanoate. ATP + Propanoate <=> Diphosphate + Propionyladenylate (R01354, EC 6.2.1.1, 6.2.1.17). Catalysed by acetyl-CoA synthetase: acs; propionyl-CoA synthetase: DZC78_03595.
- Thiamin diphosphate + 2-Oxobutanoate => 2-(alpha-Hydroxypropyl)thiamine diphosphate. 2-Oxobutanoate + Thiamin diphosphate <=> 2-(alpha-Hydroxypropyl)thiamine diphosphate + CO2 (R10996, EC 1.2.4.4). Catalysed by 2-oxoisovalerate dehydrogenase E1 component: DZC78_02450.
- 2-(alpha-Hydroxypropyl)thiamine diphosphate + Enzyme N6-(lipoyl)lysine <=> Enzyme N6-(S-propyldihydrolipoyl)lysine + Thiamin diphosphate (R10997, EC 1.2.4.4). Catalysed by 2-oxoisovalerate dehydrogenase E1 component: DZC78_02450.
- Enzyme N6-(dihydrolipoyl)lysine => Enzyme N6-(lipoyl)lysine. Enzyme N6-(dihydrolipoyl)lysine + NAD+ <=> Enzyme N6-(lipoyl)lysine + NADH + H+ (R07618, EC 1.8.1.4). Catalysed by dihydrolipoyl dehydrogenase: lpdA (DZC78_01200), lpdA (DZC78_03335).
- Acetyl-CoA => Malonyl-CoA. ATP + Acetyl-CoA + HCO3- <=> ADP + Orthophosphate + Malonyl-CoA (R00742, EC 6.4.1.2). Catalysed by acetyl-CoA carboxylase, biotin carboxylase subunit: accC (DZC78_09755); acetyl-CoA carboxylase carboxyl transferase subunit alpha: DZC78_15250; acetyl-CoA carboxylase carboxyl transferase subunit beta: DZC78_12640; acetyl-CoA carboxylase biotin carboxyl carrier protein: accB (DZC78_09760).
- Succinate <=> Succinyl-CoA. ATP + Succinate + CoA <=> ADP + Orthophosphate + Succinyl-CoA (R00405, EC 6.2.1.5). Catalysed by succinyl-CoA synthetase alpha subunit: DZC78_01775; succinyl-CoA synthetase beta subunit: DZC78_14355.
- Glycerone phosphate => Methylglyoxal. Glycerone phosphate <=> Methylglyoxal + Orthophosphate (R01016, EC 4.2.3.3). Catalysed by methylglyoxal synthase: DZC78_00955.
- Methylglyoxal => Hydroxyacetone. Methylglyoxal + NADPH + H+ <=> Hydroxyacetone + NADP+ (R02528, EC 1.1.1.-). Catalysed by NADP-dependent alcohol dehydrogenase: DZC78_02035.

Compounds on the reference map, across all species
Acetyl-CoA; Succinate; Thiamin diphosphate; Malonyl-CoA; Succinyl-CoA; beta-Alanine; Propanoyl-CoA; 2-Oxobutanoate; Glycerone phosphate; Propanoate; (S)-Lactate; 3-Oxopropanoate; (S)-Lactaldehyde; Propanal; Acrylic acid; Methylglyoxal; Propane-1,2-diol; (S)-Methylmalonyl-CoA; Propynoate; Lactoyl-CoA; Propenoyl-CoA; 3-Hydroxypropanoate; (R)-Methylmalonyl-CoA; Methylmalonate; 2-Methylcitrate; beta-Alanyl-CoA; Propanoyl phosphate; (Z)-But-2-ene-1,2,3-tricarboxylate; (2S,3R)-3-Hydroxybutane-1,2,3-tricarboxylate; Hydroxyacetone; 3-Hydroxypropionyl-CoA; Propane-1-ol; Propionyladenylate; 2-Hydroxybutanoic acid; 3-Oxopropionyl-CoA; (S)-Methylmalonate semialdehyde; Enzyme N6-(lipoyl)lysine; Enzyme N6-(dihydrolipoyl)lysine; 2-(alpha-Hydroxypropyl)thiamine diphosphate; Enzyme N6-(S-propyldihydrolipoyl)lysine; 2-Methyl-trans-aconitate

This pathway is Propanoate metabolism - Olleya aquimaris.
KEGG pathway oaq00640
Class: Metabolism > Carbohydrate metabolism

Related pathways
- Glycolysis / Gluconeogenesis; Citrate cycle (TCA cycle); Glycine, serine and threonine metabolism; Cysteine and methionine metabolism; Valine, leucine and isoleucine degradation; beta-Alanine metabolism; Pyruvate metabolism; C5-Branched dibasic acid metabolism; Pantothenate and CoA biosynthesis
